Organism: Ruegeria arenilitoris. Proteins placed by automatic annotation (unreviewed entries).

Sub-pathway: pyridoxal 5'-phosphate from pyridoxine 5'-phosphate
Step 1 of 1: pyridoxal 5'-phosphate synthase (EC 1.4.3.5). Genes: pdxH (RUA8715_00634, A0A238JVU5)
  pyridoxine 5'-phosphate + O2 = pyridoxal 5'-phosphate + H2O2 [RHEA:15149]
  pyridoxamine 5'-phosphate + O2 + H2O = pyridoxal 5'-phosphate + H2O2 + NH4(+) [RHEA:15817]

Pathway: pyridoxal 5'-phosphate salvage (cofactor metabolism) in Ruegeria arenilitoris.
